A KEGG organism pathway
Organism: Mycoplasmopsis pulmonis (Prokaryotes > Bacteria > Mycoplasmatota > Mycoplasmopsis)
Genes are placed on KEGG's reference pathway by orthology. The organism may not use every step.

## Reaction sequence 1
1. Pyruvate + Thiamin diphosphate => 2-(alpha-Hydroxyethyl)thiamine diphosphate. Pyruvate + Thiamin diphosphate <=> 2-(alpha-Hydroxyethyl)thiamine diphosphate + CO2 (R00014, EC 1.2.4.1). Catalysed by pyruvate dehydrogenase E1 component subunit alpha: MYPU_7640; pyruvate dehydrogenase E1 component subunit beta: MYPU_7630.
2. 2-(alpha-Hydroxyethyl)thiamine diphosphate + Enzyme N6-(lipoyl)lysine <=> [Dihydrolipoyllysine-residue acetyltransferase] S-acetyldihydrolipoyllysine + Thiamin diphosphate (R03270, EC 1.2.4.1). Catalysed by pyruvate dehydrogenase E1 component subunit alpha: MYPU_7640; pyruvate dehydrogenase E1 component subunit beta: MYPU_7630.
3. [Dihydrolipoyllysine-residue acetyltransferase] S-acetyldihydrolipoyllysine <=> Acetyl-CoA + Enzyme N6-(dihydrolipoyl)lysine. Acetyl-CoA + Enzyme N6-(dihydrolipoyl)lysine <=> CoA + [Dihydrolipoyllysine-residue acetyltransferase] S-acetyldihydrolipoyllysine (R02569, EC 2.3.1.12). Catalysed by pyruvate dehydrogenase E2 component (dihydrolipoyllysine-residue acetyltransferase): MYPU_7620.
  Alternative to steps 1-3: Pyruvate => Acetyl-CoA. Pyruvate + CoA + NAD+ <=> Acetyl-CoA + CO2 + NADH + H+ (R00209, EC 1.2.1.104). Catalysed by pyruvate dehydrogenase E1 component subunit alpha: MYPU_7640; pyruvate dehydrogenase E1 component subunit beta: MYPU_7630; dihydrolipoyl dehydrogenase: MYPU_0210, MYPU_7610; pyruvate dehydrogenase E2 component (dihydrolipoyllysine-residue acetyltransferase): MYPU_7620.
4. Enzyme N6-(dihydrolipoyl)lysine <=> Enzyme N6-(lipoyl)lysine. Enzyme N6-(dihydrolipoyl)lysine + NAD+ <=> Enzyme N6-(lipoyl)lysine + NADH + H+ (R07618, EC 1.8.1.4). Catalysed by dihydrolipoyl dehydrogenase: MYPU_0210, MYPU_7610.

## Reaction sequence 2
1. Acetyl-CoA <=> Acetyl phosphate. Acetyl-CoA + Orthophosphate <=> CoA + Acetyl phosphate (R00230, EC 2.3.1.8). Catalysed by phosphate acetyltransferase: MYPU_2370.
2. Acetyl phosphate <=> Acetate. ATP + Acetate <=> ADP + Acetyl phosphate (R00315, EC 2.7.2.1). Catalysed by acetate kinase: MYPU_2380.

## Further reactions
  Phosphoenolpyruvate => Pyruvate. ATP + Pyruvate <=> ADP + Phosphoenolpyruvate (R00200, EC 2.7.1.40). Catalysed by pyruvate kinase: MYPU_2400.
  Phosphoenolpyruvate => Pyruvate. Nucleoside triphosphate + Pyruvate <=> NDP + Phosphoenolpyruvate (R02320, EC 2.7.1.40). Catalysed by pyruvate kinase: MYPU_2400.
  (S)-Lactate <=> Pyruvate. (S)-Lactate + NAD+ <=> Pyruvate + NADH + H+ (R00703, EC 1.1.1.27). Catalysed by L-lactate dehydrogenase: MYPU_7590.

The pathway described above: Pyruvate metabolism - Mycoplasmopsis pulmonis
KEGG pathway mpu00620
Class: Metabolism > Carbohydrate metabolism

## Modules complete in this genome
  Phosphate acetyltransferase-acetate kinase pathway, acetyl-CoA => acetate (M00579)
  Pyruvate oxidation, pyruvate => acetyl-CoA (M00307)
